Clusters of the STRING functional association network
Organism: Acinetobacter baylyi

Histidine metabolism: hisB; hisH; hisA; hisF; hisD; hisC
Lysine biosynthesis, and Arginine biosynthesis: Q6FAM4_ACIAD; hom; argH; asd; argJ; argD; lysC; argC; argF; argG; dapD; dapB; dapA; argA; dapE; argB
Arginine biosynthesis: argJ; argD; argC; argA; argB
Diaminopimelate biosynthesis, and ACT domain: hom; asd; lysC; dapD; dapB; dapA
Valine, leucine and isoleucine biosynthesis: Q6FAL7_ACIAD; leuC; leuD; leuB; leuA; ilvE; ilvD1; Q6FDG8_ACIAD; ilvD2; lldD; dld; poxB; ilvC; ilvH; ilvI
C5-Branched dibasic acid metabolism: leuC; leuD; leuB; Q6FDG8_ACIAD; ilvC; ilvH; ilvI
Dihydroxy-acid dehydratase, and Leucine biosynthetic process: Q6FAL7_ACIAD; leuA; ilvE; ilvD1; ilvD2
Ribosomal protein: rpsB; rpmE; efp; GCA_001485005_00573; rplK; rplA; rplJ; rplL; rpsO; rpmE2; rpmG; rpmB; rpsU; rpsT; rplI; rpsR; rpsF; rplS; rpsP; rpmF; rpsL; rpsG; fusA; rplT; rpmI; rpsI; rplM; rplU; rpmA; rplY; rpsJ; rplC; rplD; rplW; rplB; rpsS; rplV; rpsC; rplP; rpmC; rpsQ; rplN; rplX; rplE; rpsN; rpsH; rplF; rplR; rpsE; rpmD; rplO; secY; rpmJ; rpsM; rpsK; rpsD; rpoA; rplQ; rpmH
Serine family amino acid metabolic process, and One-carbon metabolic process: metZ; metF; ahcY; cysE; metK; thrC; ilvA; metH; serB; Q6F6Z7_ACIAD; metE; srpH; serA; metY; serC; Q6FDX3_ACIAD; cysM; Q6F7Q9_ACIAD; srpH-2; Q6FBE2_ACIAD; cysK
L-serine metabolic process: cysE; thrC; ilvA; serB; srpH; serA; serC; Q6FDX3_ACIAD; cysM; srpH-2; cysK
L-serine biosynthetic process, and Serine/threonine dehydratase, pyridoxal-phosphate-binding site: thrC; ilvA; serB; serA; serC; Q6FDX3_ACIAD
Cysteine biosynthetic process from serine: cysE; srpH; cysM; srpH-2; cysK
Cys/Met metabolism, pyridoxal phosphate-dependent enzyme, and Methylenetetrahydrofolate reductase: metZ; metF; ahcY; metK; metH; metY; Q6F7Q9_ACIAD; Q6FBE2_ACIAD
Ribosomal protein: rpsB; rplK; rplA; rplJ; rplL; rpsO; rpmG; rpmB; rpsU; rpsT; rplI; rpsR; rpsF; rplS; rpsP; rpmF; rpsL; rpsG; fusA; rplT; rpmI; rpsI; rplM; rplU; rpmA; rpsJ; rplC; rplD; rplW; rplB; rpsS; rplV; rpsC; rplP; rpmC; rpsQ; rplN; rplX; rplE; rpsN; rpsH; rplF; rplR; rpsE; rpmD; rplO; secY; rpmJ; rpsM; rpsK; rpsD; rpoA; rplQ
Ribosomal protein: rpsB; rplK; rplA; rplJ; rplL; rpsO; rpsU; rpsT; rpsR; rpsF; rpsP; rpsL; rpsG; fusA; rpsI; rplM; rpsJ; rplC; rplD; rplW; rplB; rpsS; rplV; rpsC; rplP; rpmC; rpsQ; rplN; rplX; rplE; rpsN; rpsH; rplF; rplR; rpsE; rpmD; rplO; secY; rpmJ; rpsM; rpsK; rpsD; rpoA
Mixed, incl. Oxidoreductase activity, acting on the CH-NH2 group of donors, and Alanine, aspartate and glutamate metabolism: aspQ; dadA; Q6FB02_ACIAD; Q6FF80_ACIAD; Q6FEV1_ACIAD; proA; gbh; fadH; gdhA; aspC; proB; soxB; soxD; soxA; Q6F9F0_ACIAD; Q6F9G8_ACIAD; glnT; Q6F9H0_ACIAD; Q6F9H1_ACIAD; Q6F9H2_ACIAD; glnA; alr; tyrB; lrp; dadA-2; dadX; Q6FFR3_ACIAD; Q6FBY4_ACIAD; gltD; gltB; gdh; aspA; fadH-2; putP; putA
Glutamine family amino acid biosynthetic process, and Sarcosine oxidase activity: Q6FB02_ACIAD; proA; gbh; fadH; gdhA; proB; soxB; soxD; soxA; Q6F9F0_ACIAD; Q6F9G8_ACIAD; glnT; Q6F9H0_ACIAD; Q6F9H1_ACIAD; Q6F9H2_ACIAD; glnA; Q6FBY4_ACIAD; gltD; gltB; gdh; fadH-2; putP; putA
Nitrogen metabolism, and 2,4-dienoyl-CoA reductase (NADPH) activity: Q6FB02_ACIAD; gbh; fadH; gdhA; glnT; glnA; Q6FBY4_ACIAD; gltD; gltB; gdh; fadH-2
Ribosomal protein: rplK; rplA; rplJ; rplL; rpsL; fusA; rplM; rplC; rplD; rplW; rplB; rpsS; rplV; rplP; rpmC; rplN; rplX; rplE; rplF; rplR; rpmD; rplO; secY; rpmJ
Nitrogen metabolism: gdhA; glnT; glnA; gltD; gdh
Sarcosine oxidase activity, and Glutamate synthase activity: soxB; soxD; soxA; Q6F9F0_ACIAD; Q6F9G8_ACIAD; Q6F9H0_ACIAD; Q6F9H1_ACIAD; Q6F9H2_ACIAD
rRNA-binding: rplC; rplD; rplW; rplB; rpsS; rplV; rplP; rpmC; rplN; rplX; rplE; rplF; rplR; rpmD; rplO; secY
rRNA-binding: rplC; rplD; rplW; rplB; rpsS; rplV; rplP; rpmC; rplN; rplX
Mixed, incl. Asparaginase activity, and Aminotransferases, class-I, pyridoxal-phosphate-binding site: aspQ; dadA; Q6FF80_ACIAD; Q6FEV1_ACIAD; aspC; tyrB; dadA-2; aspA
Large ribosomal subunit, and Methylation: rplC; rplD; rplB; rplV; rplP
Nucleoside monophosphate metabolic process, and Pyrimidine metabolism: pyrF; glyA; purT; Q6FAS1_ACIAD; pyrG; purU1; IXTPA_ACIAD; ndk; purB; surE; Q6FCU1_ACIAD; purA; pyrB; pyrX; pyrD; Q6FCL8_ACIAD; purF; Q6FCC7_ACIAD; pyrC; Q6FD42_ACIAD; adk; Q6FDK2_ACIAD; purL; tmk; purU; folD1; purD; purH; Q6F6Q5_ACIAD; purC; pyrE; guaB; Q6FFZ3_ACIAD; guaA; gmk; Q6F7G8_ACIAD; purM; purN; nrdB; nrdA; dcd; dut; xpt; folD2; carA; carB; Q6FG08_ACIAD; purE; purK
Purine biosynthesis, and Pyrimidine biosynthesis: pyrF; glyA; purT; purU1; purB; Q6FCU1_ACIAD; purA; pyrB; pyrX; pyrD; Q6FCL8_ACIAD; purF; Q6FCC7_ACIAD; pyrC; purL; purU; folD1; purD; purH; Q6F6Q5_ACIAD; purC; pyrE; Q6FFZ3_ACIAD; purM; purN; folD2; carA; carB; purE; purK
Purine biosynthesis: glyA; purT; purU1; purB; purA; Q6FCL8_ACIAD; purF; purL; purU; folD1; purD; purH; purC; purM; purN; folD2; purE; purK
De novo IMP biosynthetic process: purB; purA; purF; purL; purD; purH; purC; purM; purN; purE; purK
De novo IMP biosynthetic process: purF; purL; purD; purH; purM; purN
One-carbon metabolism: glyA; purU1; purU; folD1; folD2
De novo UMP biosynthetic process: pyrF; pyrB; pyrD; Q6FCC7_ACIAD; pyrE; carA; carB
Mixed, incl. Deoxyribonucleotide biosynthetic process, and Nucleoside phosphate catabolic process: Q6FAS1_ACIAD; pyrG; IXTPA_ACIAD; ndk; surE; Q6FD42_ACIAD; adk; Q6FDK2_ACIAD; tmk; guaB; guaA; gmk; Q6F7G8_ACIAD; nrdB; nrdA; dcd; dut; xpt; Q6FG08_ACIAD
Deoxyribonucleotide biosynthetic process, and CTP metabolic process: pyrG; ndk; adk; tmk; gmk; Q6F7G8_ACIAD; nrdB; nrdA; dcd; dut
Ribonucleoside-diphosphate reductase complex, and Nucleoside monophosphate kinase activity: adk; gmk; Q6F7G8_ACIAD; nrdB; nrdA
Pyrimidine nucleoside triphosphate metabolic process: pyrG; ndk; tmk; dcd; dut
GMP biosynthesis, and Purine salvage: Q6FAS1_ACIAD; IXTPA_ACIAD; guaB; guaA; xpt
Vitamin metabolic process, and Coenzyme A biosynthesis: folB; Q6F9T1_ACIAD; ribD; ribC; coaE; folA; thyA; folC; folE; ribH; A; ribF; Q6FC00_ACIAD; coaX; Q6FDW6_ACIAD; Q6FDW5_ACIAD; Q6FDW3_ACIAD; Q6FDW1_ACIAD; ligA; Q6F858_ACIAD; Y3059_ACIAD; panC; panB; folK; pcnB; Q6F850_ACIAD; Q6F849_ACIAD; dfp; ribB; panD; ribA; folP; coaD
Mixed, incl. Riboflavin metabolism, and Tetrahydrofolate biosynthetic process: folB; Q6F9T1_ACIAD; ribD; ribC; coaE; folA; thyA; folC; folE; ribH; A; ribF; Q6FC00_ACIAD; Q6F858_ACIAD; Y3059_ACIAD; panC; panB; folK; pcnB; Q6F850_ACIAD; Q6F849_ACIAD; dfp; ribB; panD; ribA; folP; coaD
Riboflavin metabolism, and Tetrahydrofolate biosynthetic process: folB; Q6F9T1_ACIAD; ribD; ribC; coaE; folA; thyA; folC; folE; ribH; A; ribF; Q6FC00_ACIAD; folK; dfp; ribB; ribA; folP; coaD
